Bile acid biosynthesis in Donacobius atricapilla

Class: Lipid metabolism. Proteins placed by automatic annotation (unreviewed entries).

Other members. Genes: Cyp7a1 (DONATR_R14110, A0A851JED1)
